# Pyruvate metabolism - Sphingobium phenoxybenzoativorans
KEGG pathway spph00620
Organism: Sphingobium phenoxybenzoativorans (Prokaryotes > Bacteria > Alphaproteobacteria > Sphingobium)
Derived from the reference map by orthology, which does not show that the pathway is active here.
Only part of this genome's gene assignments is listed here.
Class: Metabolism > Carbohydrate metabolism

## Pyruvate oxidation, pyruvate => acetyl-CoA (module M00307, complete in this genome)
Step 1: Pyruvate + Thiamin diphosphate => 2-(alpha-Hydroxyethyl)thiamine diphosphate. Pyruvate + Thiamin diphosphate <=> 2-(alpha-Hydroxyethyl)thiamine diphosphate + CO2 (R00014, EC 1.2.4.1). Catalysed by pyruvate dehydrogenase E1 component subunit alpha: pdhA (KFK14_10605); pyruvate dehydrogenase E1 component subunit beta: KFK14_10610; pyruvate dehydrogenase E1 component: KFK14_07200, KFK14_16550, KFK14_21855.
Step 2: 2-(alpha-Hydroxyethyl)thiamine diphosphate + Enzyme N6-(lipoyl)lysine <=> [Dihydrolipoyllysine-residue acetyltransferase] S-acetyldihydrolipoyllysine + Thiamin diphosphate (R03270, EC 1.2.4.1). Catalysed by pyruvate dehydrogenase E1 component subunit alpha: pdhA; pyruvate dehydrogenase E1 component subunit beta: KFK14_10610; pyruvate dehydrogenase E1 component: KFK14_07200, KFK14_16550, KFK14_21855.
Step 3: [Dihydrolipoyllysine-residue acetyltransferase] S-acetyldihydrolipoyllysine <=> Acetyl-CoA + Enzyme N6-(dihydrolipoyl)lysine. Acetyl-CoA + Enzyme N6-(dihydrolipoyl)lysine <=> CoA + [Dihydrolipoyllysine-residue acetyltransferase] S-acetyldihydrolipoyllysine (R02569, EC 2.3.1.12). Catalysed by pyruvate dehydrogenase E2 component (dihydrolipoyllysine-residue acetyltransferase): KFK14_07195, KFK14_08220, KFK14_08900, KFK14_12250, KFK14_16555, KFK14_21850.
* Alternative to steps 1-3: Pyruvate => Acetyl-CoA. Pyruvate + CoA + NAD+ <=> Acetyl-CoA + CO2 + NADH + H+ (R00209, EC 1.2.1.104). Catalysed by pyruvate dehydrogenase E1 component subunit alpha: pdhA; pyruvate dehydrogenase E1 component subunit beta: KFK14_10610; pyruvate dehydrogenase E1 component: KFK14_07200, KFK14_16550, KFK14_21855; dihydrolipoyl dehydrogenase: lpdA (KFK14_01865), lpdA (KFK14_07190), lpdA (KFK14_12240); pyruvate dehydrogenase E2 component (dihydrolipoyllysine-residue acetyltransferase): KFK14_07195, KFK14_08220, KFK14_08900, KFK14_12250, KFK14_16555, KFK14_21850. Alternatively: 2 Reduced ferredoxin + Acetyl-CoA + CO2 + 2 H+ <=> 2 Oxidized ferredoxin + Pyruvate + CoA (R01196, EC 1.2.7.11). Catalysed by 2-oxoglutarate/2-oxoacid ferredoxin oxidoreductase subunit alpha: KFK14_08405; 2-oxoglutarate/2-oxoacid ferredoxin oxidoreductase subunit beta: KFK14_08410.
Step 4: Enzyme N6-(dihydrolipoyl)lysine <=> Enzyme N6-(lipoyl)lysine. Enzyme N6-(dihydrolipoyl)lysine + NAD+ <=> Enzyme N6-(lipoyl)lysine + NADH + H+ (R07618, EC 1.8.1.4). Catalysed by dihydrolipoyl dehydrogenase: lpdA.

## Phosphate acetyltransferase-acetate kinase pathway, acetyl-CoA => acetate (module M00579, complete in this genome)
Step 1: Acetyl-CoA <=> Acetyl phosphate. Acetyl-CoA + Orthophosphate <=> CoA + Acetyl phosphate (R00230, EC 2.3.1.8). Catalysed by phosphate acetyltransferase: KFK14_20610.
Step 2: Acetyl phosphate <=> Acetate. ATP + Acetate <=> ADP + Acetyl phosphate (R00315, EC 2.7.2.1). Catalysed by acetate kinase: KFK14_20615.

## CAM (Crassulacean acid metabolism), dark (module M00168, complete in this genome)
Step 1: Phosphoenolpyruvate + CO2 => Oxaloacetate. Orthophosphate + Oxaloacetate <=> H2O + Phosphoenolpyruvate + CO2 (R00345, EC 4.1.1.31). Catalysed by phosphoenolpyruvate carboxylase: ppc (KFK14_03510).
Step 2: Oxaloacetate <=> (S)-Malate. (S)-Malate + NAD+ <=> Oxaloacetate + NADH + H+ (R00342, EC 1.1.1.37). Catalysed by malate dehydrogenase: mdh (KFK14_01845).

## CAM (Crassulacean acid metabolism), light (module M00169, complete in this genome)
Step 1: (S)-Malate <=> Pyruvate + CO2. (S)-Malate + NADP+ <=> Pyruvate + CO2 + NADPH + H+ (R00216, EC 1.1.1.40). Catalysed by malate dehydrogenase (oxaloacetate-decarboxylating)(NADP+): KFK14_03650.
Step 2: Pyruvate <=> Phosphoenolpyruvate. ATP + Pyruvate + Orthophosphate <=> AMP + Phosphoenolpyruvate + Diphosphate (R00206, EC 2.7.9.1). Catalysed by pyruvate, orthophosphate dikinase: ppdK (KFK14_07965).

## Further reactions
* Pyruvate <=> Phosphoenolpyruvate. ATP + Pyruvate + H2O <=> AMP + Phosphoenolpyruvate + Orthophosphate (R00199, EC 2.7.9.2). Catalysed by pyruvate, water dikinase: ppsA (KFK14_21030).
* Phosphoenolpyruvate => Pyruvate. ATP + Pyruvate <=> ADP + Phosphoenolpyruvate (R00200, EC 2.7.1.40). Catalysed by pyruvate kinase: pyk (KFK14_04390).
* Acetyl phosphate => Acetate. Acetyl phosphate + H2O <=> Acetate + Orthophosphate (R00317, EC 3.6.1.7). Catalysed by acylphosphatase: KFK14_12025.
* Acetate <=> Acetyl adenylate. ATP + Acetate <=> Diphosphate + Acetyl adenylate (R00316, EC 6.2.1.1). Catalysed by acetyl-CoA synthetase: KFK14_10860, acs (KFK14_17920).
* Acetyl adenylate <=> Acetyl-CoA. Acetyl adenylate + CoA <=> AMP + Acetyl-CoA (R00236, EC 6.2.1.1). Catalysed by acetyl-CoA synthetase: KFK14_10860, acs.
* Acetyl-CoA => Acetoacetyl-CoA. 2 Acetyl-CoA <=> CoA + Acetoacetyl-CoA (R00238, EC 2.3.1.16, 2.3.1.9). Catalysed by acetyl-CoA C-acetyltransferase: KFK14_03540, KFK14_04740, KFK14_04795, KFK14_05405, KFK14_05630, KFK14_07610, KFK14_10735, KFK14_11000, KFK14_12290, KFK14_16125, bktB (KFK14_17995), bktB (KFK14_20860), KFK14_21520, KFK14_22190, KFK14_23105, KFK14_23120.
* Acetyl-CoA => (S)-Malate. (S)-Malate + CoA <=> Acetyl-CoA + H2O + Glyoxylate (R00472, EC 2.3.3.9). Catalysed by malate synthase: KFK14_15175.
* Acetyl-CoA => Malonyl-CoA. ATP + Acetyl-CoA + HCO3- <=> ADP + Orthophosphate + Malonyl-CoA (R00742, EC 6.4.1.2). Catalysed by acetyl-CoA carboxylase, biotin carboxylase subunit: accC (KFK14_20085); acetyl-CoA carboxylase carboxyl transferase subunit alpha: KFK14_16225; acetyl-CoA carboxylase carboxyl transferase subunit beta: KFK14_11770; acetyl-CoA carboxylase biotin carboxyl carrier protein: accB (KFK14_20080); acetyl-CoA/propionyl-CoA/long-chain acyl-CoA carboxylase, biotin carboxylase, biotin carboxyl carrier protein: KFK14_05615.
* Acetyl-CoA => alpha-Isopropylmalate. alpha-Isopropylmalate + CoA <=> Acetyl-CoA + 3-Methyl-2-oxobutanoic acid + H2O (R01213, EC 2.3.3.13). Catalysed by 2-isopropylmalate synthase: leuA (KFK14_08505).
* (R)-Lactate => Pyruvate. (R)-Lactate + 2 Ferricytochrome c <=> Pyruvate + 2 Ferrocytochrome c + 2 H+ (R00197, EC 1.1.2.4). Catalysed by D-lactate dehydrogenase (cytochrome): KFK14_03340.
* Oxaloacetate <=> Phosphoenolpyruvate. ATP + Oxaloacetate <=> ADP + Phosphoenolpyruvate + CO2 (R00341, EC 4.1.1.49). Catalysed by phosphoenolpyruvate carboxykinase (ATP): KFK14_08610, KFK14_09300, KFK14_20845.
* Phosphoenolpyruvate => Pyruvate. Nucleoside triphosphate + Pyruvate <=> NDP + Phosphoenolpyruvate (R02320, EC 2.7.1.40). Catalysed by pyruvate kinase: pyk.
* (S)-Malate <=> Fumarate. (S)-Malate <=> Fumarate + H2O (R01082, EC 4.2.1.2). Catalysed by fumarate hydratase, class I: KFK14_17865; fumarate hydratase, class II: fumC (KFK14_02400).
* Ethanol <=> Acetaldehyde. Ethanol + NADP+ <=> Acetaldehyde + NADPH + H+ (R00746, EC 1.1.1.2). Catalysed by alcohol dehydrogenase (NADP+): KFK14_19845.
* Acetaldehyde <=> Acetyl-CoA. Acetaldehyde + CoA + NAD+ <=> Acetyl-CoA + NADH + H+ (R00228, EC 1.2.1.10). Catalysed by acetaldehyde dehydrogenase: KFK14_16515.
* Acetaldehyde <=> Acetate. Acetaldehyde + NAD+ + H2O <=> Acetate + NADH + H+ (R00710, EC 1.2.1.3). Catalysed by aldehyde dehydrogenase (NAD+): KFK14_04675, KFK14_18895.
* Acetaldehyde <=> Acetate. Acetaldehyde + NADP+ + H2O <=> Acetate + NADPH + H+ (R00711, EC 1.2.1.-). Catalysed by aldehyde dehydrogenase: KFK14_23175.
* Ethanol <=> Acetaldehyde. Ethanol + NAD+ <=> Acetaldehyde + NADH + H+ (R00754, EC 1.1.1.1). Catalysed by S-(hydroxymethyl)glutathione dehydrogenase / alcohol dehydrogenase: KFK14_20205; alcohol dehydrogenase, propanol-preferring: KFK14_20970.
* (R)-S-Lactoylglutathione => (R)-Lactate. (R)-S-Lactoylglutathione + H2O <=> Glutathione + (R)-Lactate (R01736, EC 3.1.2.6). Catalysed by hydroxyacylglutathione hydrolase: KFK14_18490, gloB (KFK14_23545).
* (R)-S-Lactoylglutathione <=> Methylglyoxal. (R)-S-Lactoylglutathione <=> Glutathione + Methylglyoxal (R02530, EC 4.4.1.5). Catalysed by lactoylglutathione lyase: KFK14_23555.
* Ethanol <=> Acetaldehyde. Ethanol + 2 Ferricytochrome c <=> 2 Ferrocytochrome c + Acetaldehyde + 2 H+ (R05198, EC 1.1.2.8). Catalysed by alcohol dehydrogenase (cytochrome c): KFK14_16995, KFK14_22885.

## Modules complete in this genome
* Phosphate acetyltransferase-acetate kinase pathway, acetyl-CoA => acetate (M00579)
* CAM (Crassulacean acid metabolism), dark (M00168)
* Pyruvate oxidation, pyruvate => acetyl-CoA (M00307)
* CAM (Crassulacean acid metabolism), light (M00169)
